Valine, leucine and isoleucine degradation in Thermonema rossianum DSM 10300
Subsystem of EMBL GEMs Thermonema rossianum DSM 10300, a genome-scale metabolic model of Thermonema rossianum DSM 10300. It holds 4 reactions and 3 genes.
The model file names no subsystems; reactions are grouped by the subsystem or pathway that their identifiers have in BiGG, VMH, KEGG or MetaCyc, so a group may be only a fragment of its pathway.

- H2O + 2-Methylprop-2-enoyl-CoA -> (S)-3-Hydroxyisobutyryl-CoA in the cytosol. 3-hydroxyacyl-CoA dehydratase (3-hydroxyisobutyryl-CoA) (mitochondria) (EC 4.2.1.17), no gene assigned.
- H2O + Trans-2-Methylbut-2-enoyl-CoA <-> (S)-3-Hydroxy-2-methylbutyryl-CoA in the cytosol. 2 Methylprop 2 enoyl CoA  2 Methylbut 2 enoyl CoA (EC 4.2.1.17), encoded by WP_038031816.1.
- NAD+ + (S)-3-Hydroxy-2-methylbutyryl-CoA <-> H+ + NADH + 2-Methyl-3-acetoacetyl-CoA in the cytosol. 3 hydroxyacyl CoA dehydrogenase  2 Methylacetoacetyl CoA (EC 1.1.1.35), encoded by WP_051633028.1.
- CoA + 2-Methyl-3-acetoacetyl-CoA -> Acetyl-CoA + Propanoyl-CoA in the cytosol. 2-Methylacetyl-CoA thiolase (EC 2.3.1.9), encoded by WP_038029052.1.

Genes: WP_038031816.1, WP_051633028.1, WP_038029052.1